D-alanine biosynthesis in Pelomicrobium methylotrophicum

Class: Amino-acid biosynthesis. Proteins placed by automatic annotation (unreviewed entries).

Sub-pathway: D-alanine from L-alanine
Step 1 of 1: alanine racemase (EC 5.1.1.1). Genes: alr (FR698_11200, A0A5C7EW24)
  L-alanine = D-alanine [RHEA:20249]
